# Solute transport > carrier-mediated transport > DMT superfamily > organic cation transporter (PUP)

Organism: Brassica rapa
Source: MapMan bin assignment (PLAZA 5.0)

Genes assigned to this bin (24):
BraA01t02231Z, BraA09t41039Z, BraA08t33345Z, BraA08t34904Z, BraA01t00964Z, BraA03t14196Z, BraA06t24698Z, BraA09t39065Z, BraA01t02942Z, BraA05t20126Z, BraA09t39296Z, BraA09t39072Z, BraSC36t46062Z, BraA09t38564Z, BraA06t23868Z, BraA08t33346Z, BraA06t24700Z, BraA01t00963Z, BraA08t34526Z, BraA04t17458Z, BraA08t33342Z, BraA08t34525Z, BraA08t33344Z, BraA07t28929Z

Identifier: 24.2.1.6
Parent bin: Solute transport > carrier-mediated transport > DMT superfamily
